Pathway: Phenylalanine metabolism - Microbacterium galbinum
KEGG pathway mgab00360
Organism: Microbacterium galbinum (Prokaryotes > Bacteria > Actinomycetota > Microbacterium)
Projected from a reference pathway through KEGG orthologs, so not all of it need apply to this organism.
Only part of this genome's gene assignments is listed here.
Class: Metabolism > Amino acid metabolism

[Phenylacetate degradation, phenylaxetate => acetyl-CoA/succinyl-CoA (module M00878, partly present)]
(1) Phenylacetic acid => Phenylacetyl-CoA. Reaction R02539.
(2) Phenylacetyl-CoA => 2-(1,2-Epoxy-1,2-dihydrophenyl)acetyl-CoA. Phenylacetyl-CoA + Oxygen + NADPH + H+ <=> 2-(1,2-Epoxy-1,2-dihydrophenyl)acetyl-CoA + H2O + NADP+ (R09838, EC 1.14.13.149). Catalysed by ring-1,2-phenylacetyl-CoA epoxidase subunit PaaA: paaA (KV396_11270); ring-1,2-phenylacetyl-CoA epoxidase subunit PaaB: paaB (KV396_11265); ring-1,2-phenylacetyl-CoA epoxidase subunit PaaC: paaC (KV396_11260); ring-1,2-phenylacetyl-CoA epoxidase subunit PaaD: paaJ (KV396_11255); ring-1,2-phenylacetyl-CoA epoxidase subunit PaaE: paaK (KV396_11250).
(3) 2-(1,2-Epoxy-1,2-dihydrophenyl)acetyl-CoA <=> 2-Oxepin-2(3H)-ylideneacetyl-CoA (R09837, EC 5.3.3.18). Catalysed by 2-(1,2-epoxy-1,2-dihydrophenyl)acetyl-CoA isomerase: KV396_10600.
(4) 2-Oxepin-2(3H)-ylideneacetyl-CoA => 3-Oxo-5,6-dehydrosuberyl-CoA semialdehyde. 2-Oxepin-2(3H)-ylideneacetyl-CoA + H2O <=> 3-Oxo-5,6-dehydrosuberyl-CoA semialdehyde (R09836, EC 3.3.2.12). Catalysed by oxepin-CoA hydrolase / 3-oxo-5,6-dehydrosuberyl-CoA semialdehyde dehydrogenase: paaZ (KV396_11305).
(5) 3-Oxo-5,6-dehydrosuberyl-CoA semialdehyde => 3-Oxo-5,6-dehydrosuberyl-CoA. 3-Oxo-5,6-dehydrosuberyl-CoA semialdehyde + NADP+ + H2O <=> 3-Oxo-5,6-dehydrosuberyl-CoA + NADPH + H+ (R09820, EC 1.2.1.91). Catalysed by oxepin-CoA hydrolase / 3-oxo-5,6-dehydrosuberyl-CoA semialdehyde dehydrogenase: paaZ.
(6) 3-Oxo-5,6-dehydrosuberyl-CoA => 5-Carboxy-2-pentenoyl-CoA. 3-Oxo-5,6-dehydrosuberyl-CoA + CoA <=> 5-Carboxy-2-pentenoyl-CoA + Acetyl-CoA (R09839, EC 2.3.1.223). Catalysed by 2-(1,2-epoxy-1,2-dihydrophenyl)acetyl-CoA isomerase: KV396_10600.
(7) 5-Carboxy-2-pentenoyl-CoA => (3S)-3-Hydroxyadipyl-CoA. 5-Carboxy-2-pentenoyl-CoA + H2O <=> (3S)-3-Hydroxyadipyl-CoA (R06942, EC 4.2.1.17). Catalysed by enoyl-CoA hydratase: KV396_04190.
(8) (3S)-3-Hydroxyadipyl-CoA => 3-Oxoadipyl-CoA. (3S)-3-Hydroxyadipyl-CoA + NAD+ <=> 3-Oxoadipyl-CoA + NADH + H+ (R06941, EC 1.1.1.157). Catalysed by 3-hydroxybutyryl-CoA dehydrogenase: KV396_13590.
(9) 3-Oxoadipyl-CoA => Succinyl-CoA. Reaction R00829.

[Further reactions]
Phenylpyruvate <=> L-Phenylalanine. L-Phenylalanine + 2-Oxoglutarate <=> Phenylpyruvate + L-Glutamate (R00694, EC 2.6.1.1, 2.6.1.9). Catalysed by aspartate aminotransferase: KV396_02640; histidinol-phosphate aminotransferase: KV396_00805, KV396_05790.
2-Phenylacetamide => Phenylacetic acid. 2-Phenylacetamide + H2O <=> Phenylacetic acid + Ammonia (R02540, EC 3.5.1.4). Catalysed by amidase: KV396_03315.
